CDP-diacylglycerol biosynthesis in Pseudomonas viridiflava ICMP 13104

Class: Phospholipid metabolism. Proteins placed by automatic annotation (unreviewed entries).

Sub-pathway: CDP-diacylglycerol from sn-glycerol 3-phosphate
Step 3 of 3: phosphatidate cytidylyltransferase (EC 2.7.7.41). Genes: AO067_23890 (A0A0W0HS45)
  a 1,2-diacyl-sn-glycero-3-phosphate + CTP + H(+) = a CDP-1,2-diacyl-sn-glycerol + diphosphate [RHEA:16229]
